Organism: Frigoriglobus tundricola. Proteins placed by automatic annotation (unreviewed entries).

Other members. Genes: FTUN_3894 (A0A6M5YQL4)

Pathway: UDP-alpha-D-xylose biosynthesis (nucleotide-sugar biosynthesis) in Frigoriglobus tundricola.
